Riboflavin biosynthesis in Rhizobacter koreensis

Class: Cofactor biosynthesis. Proteins placed by automatic annotation (unreviewed entries).

Sub-pathway: 2-hydroxy-3-oxobutyl phosphate from D-ribulose 5-phosphate
Step 1 of 1: 3,4-dihydroxy-2-butanone-4-phosphate synthase (EC 4.1.99.12). Genes: ribB (HQN59_15820, A0A7Y6NQ34)
  D-ribulose 5-phosphate = (2S)-2-hydroxy-3-oxobutyl phosphate + formate + H(+) [RHEA:18457]

Sub-pathway: 5-amino-6-(D-ribitylamino)uracil from GTP
Step 2 of 4: diaminohydroxyphosphoribosylaminopyrimidine deaminase (EC 3.5.4.26); 5-amino-6-(5-phosphoribosylamino)uracil reductase (EC 1.1.1.193). Genes: ribD (HQN59_15810, A0A7Y6NPZ1)
  2,5-diamino-6-hydroxy-4-(5-phosphoribosylamino)-pyrimidine + H2O + H(+) = 5-amino-6-(5-phospho-D-ribosylamino)uracil + NH4(+) [RHEA:21868]
  5-amino-6-(5-phospho-D-ribitylamino)uracil + NADP(+) = 5-amino-6-(5-phospho-D-ribosylamino)uracil + NADPH + H(+) [RHEA:17845]

Sub-pathway: riboflavin from 2-hydroxy-3-oxobutyl phosphate and 5-amino-6-(D-ribitylamino)uracil
Step 1 of 2: 6,7-dimethyl-8-ribityllumazine synthase (EC 2.5.1.78). Genes: ribH (HQN59_15825, A0A7Y6NQ16)
  (2S)-2-hydroxy-3-oxobutyl phosphate + 5-amino-6-(D-ribitylamino)uracil = 6,7-dimethyl-8-(1-D-ribityl)lumazine + phosphate + 2 H2O + H(+) [RHEA:26152]
